Organism: Thermocoleostomius sinensis A174, genome GCF_026802175.1 (Cyanobacteriota); 2 of 3 orthologous groups of one pathway present.

- ThrB, Homoserine kinase (COG0083; EC 2.7.1.39): OXH18_RS01010 (WP_268610559.1, 309 aa)
  L-homoserine + ATP = O-phospho-L-homoserine + ADP + H(+)
- ThrC, Threonine synthase (COG0498; EC 4.2.3.1): OXH18_RS10500 (WP_268612732.1, 435 aa), OXH18_RS16860 (WP_315874746.1, 362 aa), OXH18_RS20690 (WP_268609357.1, 449 aa)
  O-phospho-L-homoserine + H2O = L-threonine + phosphate
Not found in this genome: SrkA (COG2334)

Pathway or system: Threonine biosynthesis.
